Tricarboxylic acid cycle in Flavobacterium saccharophilum

Class: Carbohydrate metabolism. Proteins placed by automatic annotation (unreviewed entries).

Sub-pathway: (S)-malate from fumarate
Step 1 of 1: fumarate hydratase (EC 4.2.1.2). Genes: fumC (SAMN05444366_2439, A0A1M7G8A0)
  (S)-malate = fumarate + H2O [RHEA:12460]

Sub-pathway: oxaloacetate from (S)-malate (quinone route)
Step 1 of 1: malate dehydrogenase (quinone) (EC 1.1.5.4). Genes: mqo (SAMN05444366_1879, A0A1M7E7H6)
  (S)-malate + a quinone = a quinol + oxaloacetate [RHEA:46012]

Sub-pathway: isocitrate from oxaloacetate
Step 1 of 2: citrate synthase (unknown stereospecificity) (EC 2.3.3.16); citrate (Si)-synthase (EC 2.3.3.1). Genes: SAMN05444366_3727 (A0A1M7KBZ1)
  oxaloacetate + acetyl-CoA + H2O = citrate + CoA + H(+) [RHEA:16845]
Step 2 of 2: aconitate hydratase (EC 4.2.1.3). Genes: SAMN05444366_3883 (A0A1M7L0X0)
  citrate = D-threo-isocitrate [RHEA:10336]

Sub-pathway: succinate from succinyl-CoA (ligase route)
Step 1 of 1: succinate--CoA ligase (ADP-forming) (EC 6.2.1.5); succinate--CoA ligase (GDP-forming) (EC 6.2.1.4). Genes: sucD (SAMN05444366_1314, A0A1M7CX51), sucC (SAMN05444366_4418, A0A1M7M8X7)
  succinate + ATP + CoA = succinyl-CoA + ADP + phosphate [RHEA:17661]
  GTP + succinate + CoA = succinyl-CoA + GDP + phosphate [RHEA:22120]
